Coenzyme A biosynthesis in Szabonella alba

Class: Cofactor biosynthesis. Proteins placed by automatic annotation (unreviewed entries).

Sub-pathway: CoA from (R)-pantothenate
Step 1 of 5: pantothenate kinase (EC 2.7.1.33). Genes: coaX (JL811_08935, A0A8K0VCH5)
  (R)-pantothenate + ATP = (R)-4'-phosphopantothenate + ADP + H(+) [RHEA:16373]
Step 3 of 5: phosphopantothenoylcysteine decarboxylase (EC 4.1.1.36); phosphopantothenate--cysteine ligase (CTP) (EC 6.3.2.5). Genes: coaBC (JL811_02195, A0A8K0XYF7)
  N-[(R)-4-phosphopantothenoyl]-L-cysteine + H(+) = (R)-4'-phosphopantetheine + CO2 [RHEA:16793]
  (R)-4'-phosphopantothenate + L-cysteine + CTP = N-[(R)-4-phosphopantothenoyl]-L-cysteine + CMP + diphosphate + H(+) [RHEA:19397]
Step 4 of 5: pantetheine-phosphate adenylyltransferase (EC 2.7.7.3). Genes: coaD (JL811_11405, A0A8K0V990)
  (R)-4'-phosphopantetheine + ATP + H(+) = 3'-dephospho-CoA + diphosphate [RHEA:19801]
Step 5 of 5: dephospho-CoA kinase (EC 2.7.1.24). Genes: coaE (JL811_05650, A0A8K0V994)
  3'-dephospho-CoA + ATP = ADP + CoA + H(+) [RHEA:18245]
